KBase model GCF_000025505.1: Valine, leucine and isoleucine degradation
Organism: Ferroglobus placidus DSM 10642
9 reactions and 16 genes.
The model file names no subsystems; reactions are grouped by the subsystem or pathway that their identifiers have in BiGG, VMH, KEGG or MetaCyc, so a group may be only a fragment of its pathway.

1. (2S,3S)-3-hydroxy-2-methylbutanoyl-CoA:NAD+ oxidoreductase, EC 1.1.1.178, 1.1.1.35
   NAD + 2-methyl-3-hydroxy-butyryl-CoA <-> NADH + H+ + 2-Methylacetoacetyl-CoA  (cytosol)
   Genes: FERP_RS09765 and FERP_RS11610 and FERP_RS00890 and FERP_RS05170
   KEGG R04203

2. acetyl-CoA:propanoyl-CoA 2-C-acetyltransferase, EC 2.3.1.16, 2.3.1.9
   Acetyl-CoA + Propionyl-CoA <-> CoA + 2-Methylacetoacetyl-CoA  (cytosol)
   Genes: FERP_RS12245 and FERP_RS05020 and FERP_RS04880
   KEGG R00927

3. L-Isoleucine:2-oxoglutarate aminotransferase, EC 2.6.1.42
   2-Oxoglutarate + L-Isoleucine <-> L-Glutamate + 3MOP  (cytosol)
   Genes: ilvE [FERP_RS00315]
   KEGG R02199

4. L-Valine:2-oxoglutarate aminotransferase, EC 2.6.1.42, 2.6.1.6
   2-Oxoglutarate + L-Valine <-> L-Glutamate + 3-Methyl-2-oxobutanoate  (cytosol)
   Genes: ilvE [FERP_RS00315]
   KEGG R01214

5. L-Leucine:2-oxoglutarate aminotransferase, EC 2.6.1.42, 2.6.1.6, 2.6.1.67
   2-Oxoglutarate + L-Leucine <-> L-Glutamate + 4MOP  (cytosol)
   Genes: ilvE [FERP_RS00315]
   KEGG R01090

6. (S)-3-Hydroxyisobutyryl-CoA hydro-lyase, EC 4.2.1.17
   H2O + Methacrylyl-CoA <-> (S)-3-Hydroxyisobutyryl-CoA  (cytosol)
   Genes: FERP_RS05195 and FERP_RS10220 and FERP_RS05150 and FERP_RS09585
   KEGG R04224

7. (2S,3S)-3-Hydroxy-2-methylbutanoyl-CoA hydro-liase, EC 4.2.1.17
   2-methyl-3-hydroxy-butyryl-CoA <-> H2O + Tiglyl-CoA  (cytosol)
   Genes: FERP_RS05195 and FERP_RS10220 and FERP_RS05150 and FERP_RS09585
   KEGG R04204

8. Methylmalonyl-CoA epimerase, EC 5.1.99.1
   L-methylmalonyl-CoA <-> D-methylmalonyl-CoA  (cytosol)
   Genes: mce [FERP_RS09200]
   KEGG R02765

9. (R)-Methylmalonyl-CoA CoA-carbonylmutase, EC 5.4.99.2
   L-methylmalonyl-CoA <-> Succinyl-CoA  (cytosol)
   Genes: FERP_RS09215 and FERP_RS07880 and FERP_RS11655
   KEGG R00833

Genes: FERP_RS09765, FERP_RS11610, FERP_RS00890, FERP_RS05170, ilvE, FERP_RS05195, FERP_RS10220, FERP_RS05150, FERP_RS09585, mce, FERP_RS09215, FERP_RS07880, FERP_RS11655, FERP_RS12245, FERP_RS05020, FERP_RS04880